One subsystem of AGORA2 Curtobacterium flaccumfaciens MEB126, a genome-scale metabolic model of Curtobacterium flaccumfaciens MEB126, version 2.01: 5 reactions and 4 genes.

1. L-2-Amino-6-oxopimelate conversion to 2,3,4,5-Tetrahydrodipicolinate (spontaneous)
   L-2-Amino-6-oxopimelate → H2O + H+ + 2,3,4,5-Tetrahydrodipicolinate  (cytosol)
   MetaNetX MNXR15641

2. tetrahydrodipicolinate succinylase, EC 2.3.1.117
   H2O + Succinyl-CoA + 2,3,4,5-Tetrahydrodipicolinate → CoA + N-Succinyl-2-L-amino-6-oxoheptanedioate  (cytosol)
   Genes: Curtobacterium_flaccumfaciens_MEB126__.RAST.CDS.1197
   MetaNetX MNXR5036

3. succinyl-diaminopimelate desuccinylase, EC 3.5.1.18
   H2O + N-Succinyl-LL-2,6-diaminoheptanedioate → LL-2,6-Diaminoheptanedioate + Succinate  (cytosol)
   Genes: Curtobacterium_flaccumfaciens_MEB126__.RAST.CDS.1196
   MetaNetX MNXR4792

4. diaminopimelate epimerase, EC 5.1.1.7
   LL-2,6-Diaminoheptanedioate ⇌ meso-2,6-Diaminoheptanedioate  (cytosol)
   Genes: Curtobacterium_flaccumfaciens_MEB126__.RAST.CDS.362
   MetaNetX MNXR1432

5. diaminopimelate decarboxylase, EC 4.1.1.20
   meso-2,6-Diaminoheptanedioate + H+ → CO2 + L-lysine  (cytosol)
   Genes: Curtobacterium_flaccumfaciens_MEB126__.RAST.CDS.1294
   MetaNetX MNXR1430

Subsystem: Lysine metabolism